DNA replication in Bacterioplanes sanyensis

Class: Genetic information processing. Proteins placed by automatic annotation (unreviewed entries).

Member: ribonucleoside-diphosphate reductase (EC 1.17.4.1). Genes: CHH28_18610 (A0A222FNE5)
  a 2'-deoxyribonucleoside 5'-diphosphate + [thioredoxin]-disulfide + H2O = a ribonucleoside 5'-diphosphate + [thioredoxin]-dithiol [RHEA:23252]
Other members. Genes: CHH28_18615 (A0A222FPV6)
